Polypeptide chain elongation in Corynebacterium lowii

Class: Protein biosynthesis. Proteins placed by automatic annotation (unreviewed entries).

Other members. Genes: efp (Clow_01975, A0A0Q0YTX2)
